Butanoate metabolism in Stenotrophomonas rhizophila PCA13
Subsystem of AGORA2 Stenotrophomonas rhizophila PCA13, a genome-scale metabolic model of Stenotrophomonas rhizophila PCA13, version 2.01. It holds 8 reactions and 11 genes.

- (R)-3-((R)-3-Hydroxybutanoyloxy)butanoate + Water ⇌ 2 (R)-3-hydroxybutyrate + proton in the cytosol. R-3-R-3-Hydroxybutanoyloxy-butanoate hydroxybutanoylhydrolase, encoded by g.245260.CDS.1494.
- (R)-3-hydroxybutyrate + Nicotinamide adenine dinucleotide ⇌ Acetoacetate + proton + Nicotinamide adenine dinucleotide - reduced in the cytosol. (R)-3-Hydroxybutanoate:NAD+ oxidoreductase (EC 1.1.1.30), encoded by g.245260.CDS.2285.
- (S)-3-hydroxybutanoyl-CoA(4-) ⇌ (R)-3-hydroxybutanoyl-CoA(4-) in the cytosol. (S)-3-Hydroxybutanoyl-coa[c] 3-epimerase (EC 5.1.2.3), encoded by g.245260.CDS.1702 or g.245260.CDS.1702.
- Flavin adenine dinucleotide oxidized + glutaryl-CoA(5-) + proton → crotonoyl-CoA(4-) + Carbon dioxide + Flavin adenine dinucleotide reduced in the cytosol. glutaryl-CoA dehydrogenase (EC 1.3.8.6), encoded by g.245260.CDS.3234.
- crotonoyl-CoA(4-) + proton + Nicotinamide adenine dinucleotide - reduced ⇌ Butanoyl-CoA + Nicotinamide adenine dinucleotide in the cytosol. acyl-CoA dehydrogenase (butanoyl-CoA) (EC 1.3.8.1), encoded by g.245260.CDS.3224 or g.245260.CDS.70 or g.245260.CDS.1649 or g.245260.CDS.1655.
- Butanoyl-CoA + Flavin adenine dinucleotide oxidized → crotonoyl-CoA(4-) + Flavin adenine dinucleotide reduced in the cytosol. acyl-CoA dehydrogenase (butanoyl-CoA), encoded by g.245260.CDS.3278.
- Hydroxymethylglutaryl-CoA → Acetoacetate + Acetyl-CoA in the cytosol. Hydroxymethylglutaryl-CoA lyase (EC 4.1.3.4), encoded by g.245260.CDS.2086.
- Water + Nicotinamide adenine dinucleotide + Succinic semialdehyde ⇌ 2 proton + Nicotinamide adenine dinucleotide - reduced + Succinate in the cytosol. succinate-semialdehyde dehydrogenase (NAD), reversible (EC 1.2.1.16, 1.2.1.24), encoded by g.245260.CDS.2445.

Genes: g.245260.CDS.1494, g.245260.CDS.1702, g.245260.CDS.3224, g.245260.CDS.70, g.245260.CDS.1649, g.245260.CDS.1655, g.245260.CDS.3278, g.245260.CDS.2285, g.245260.CDS.3234, g.245260.CDS.2086, g.245260.CDS.2445